IMP biosynthesis via de novo pathway in Heliophilum fasciatum

Class: Purine metabolism. Proteins placed by automatic annotation (unreviewed entries).

Sub-pathway: IMP from 5-formamido-1-(5-phospho-D-ribosyl)imidazole-4-carboxamide
Step 1 of 1: IMP cyclohydrolase (EC 3.5.4.10); phosphoribosylaminoimidazolecarboxamide formyltransferase (EC 2.1.2.3). Genes: purH (EDD73_1198, A0A4R2RRZ8)
  IMP + H2O = 5-formamido-1-(5-phospho-D-ribosyl)imidazole-4-carboxamide [RHEA:18445]
  (6R)-10-formyltetrahydrofolate + 5-amino-1-(5-phospho-beta-D-ribosyl)imidazole-4-carboxamide = 5-formamido-1-(5-phospho-D-ribosyl)imidazole-4-carboxamide + (6S)-5,6,7,8-tetrahydrofolate [RHEA:22192]

Sub-pathway: N(1)-(5-phospho-D-ribosyl)glycinamide from 5-phospho-alpha-D-ribose 1-diphosphate
Step 1 of 2: amidophosphoribosyltransferase (EC 2.4.2.14). Genes: purF (EDD73_11911, A0A4R2RIK1)
  5-phospho-beta-D-ribosylamine + L-glutamate + diphosphate = 5-phospho-alpha-D-ribose 1-diphosphate + L-glutamine + H2O [RHEA:14905]
Step 2 of 2: phosphoribosylamine--glycine ligase (EC 6.3.4.13). Genes: purD (EDD73_1197, A0A4R2RG63)
  5-phospho-beta-D-ribosylamine + glycine + ATP = N(1)-(5-phospho-beta-D-ribosyl)glycinamide + ADP + phosphate + H(+) [RHEA:17453]

Sub-pathway: N(2)-formyl-N(1)-(5-phospho-D-ribosyl)glycinamide from N(1)-(5-phospho-D-ribosyl)glycinamide (10-formyl THF route)
Step 1 of 1: phosphoribosylglycinamide formyltransferase 1 (EC 2.1.2.2). Genes: purN (EDD73_1199, A0A4R2RG69)
  N(1)-(5-phospho-beta-D-ribosyl)glycinamide + (6R)-10-formyltetrahydrofolate = N(2)-formyl-N(1)-(5-phospho-beta-D-ribosyl)glycinamide + (6S)-5,6,7,8-tetrahydrofolate + H(+) [RHEA:15053]

Sub-pathway: 5-amino-1-(5-phospho-D-ribosyl)imidazole from N(2)-formyl-N(1)-(5-phospho-D-ribosyl)glycinamide
Step 2 of 2: phosphoribosylformylglycinamidine cyclo-ligase (EC 6.3.3.1). Genes: purM (EDD73_11910, A0A4R2RI28)
  2-formamido-N(1)-(5-O-phospho-beta-D-ribosyl)acetamidine + ATP = 5-amino-1-(5-phospho-beta-D-ribosyl)imidazole + ADP + phosphate + H(+) [RHEA:23032]

Sub-pathway: 5-amino-1-(5-phospho-D-ribosyl)imidazole-4-carboxylate from 5-amino-1-(5-phospho-D-ribosyl)imidazole (N5-CAIR route)
Step 2 of 2: 5-(carboxyamino)imidazole ribonucleotide mutase (EC 5.4.99.18). Genes: purE (EDD73_11915, A0A4R2RKE9)
  5-carboxyamino-1-(5-phospho-D-ribosyl)imidazole + H(+) = 5-amino-1-(5-phospho-D-ribosyl)imidazole-4-carboxylate [RHEA:13193]

Sub-pathway: 5-amino-1-(5-phospho-D-ribosyl)imidazole-4-carboxamide from 5-amino-1-(5-phospho-D-ribosyl)imidazole-4-carboxylate
Step 1 of 2: phosphoribosylaminoimidazolesuccinocarboxamide synthase (EC 6.3.2.6). Genes: purC (EDD73_11912, A0A4R2RU56)
  5-amino-1-(5-phospho-D-ribosyl)imidazole-4-carboxylate + L-aspartate + ATP = (2S)-2-[5-amino-1-(5-phospho-beta-D-ribosyl)imidazole-4-carboxamido]succinate + ADP + phosphate + 2 H(+) [RHEA:22628]
Step 2 of 2: adenylosuccinate lyase (EC 4.3.2.2). Genes: EDD73_11913 (A0A4V6NRM1)
  N(6)-(1,2-dicarboxyethyl)-AMP = fumarate + AMP [RHEA:16853]
  (2S)-2-[5-amino-1-(5-phospho-beta-D-ribosyl)imidazole-4-carboxamido]succinate = 5-amino-1-(5-phospho-beta-D-ribosyl)imidazole-4-carboxamide + fumarate [RHEA:23920]
